# C5-Branched dibasic acid metabolism - Corynebacterium ihumii
KEGG pathway cihu00660
Organism: Corynebacterium ihumii (Prokaryotes > Bacteria > Actinomycetota > Corynebacterium)
The steps and any description are KEGG's general ones. This genome's genes are matched to them by orthology.
Class: Metabolism > Carbohydrate metabolism

[Isoleucine biosynthesis, pyruvate => 2-oxobutanoate (module M00535, partly present)]
(1) Pyruvate => (R)-2-Methylmalate. Reaction R07399. No gene is listed for this step.
(2) (R)-2-Methylmalate <=> 2-Methylmaleate. (R)-2-Methylmalate <=> 2-Methylmaleate + H2O (R03896, EC 4.2.1.35). Catalysed by 3-isopropylmalate/(R)-2-methylmalate dehydratase large subunit: leuC (CIHUM_05075); 3-isopropylmalate/(R)-2-methylmalate dehydratase small subunit: leuD2 (CIHUM_05085).
(3) 2-Methylmaleate <=> D-erythro-3-Methylmalate. 2-Methylmaleate + H2O <=> D-erythro-3-Methylmalate (R03898, EC 4.2.1.35). Catalysed by 3-isopropylmalate/(R)-2-methylmalate dehydratase large subunit: leuC; 3-isopropylmalate/(R)-2-methylmalate dehydratase small subunit: leuD2.
(4) D-erythro-3-Methylmalate <=> 2-Oxobutanoate. 2-Oxobutanoate + CO2 + NADH + H+ <=> D-erythro-3-Methylmalate + NAD+ (R00994, EC 1.1.1.85). Catalysed by 3-isopropylmalate dehydrogenase: leuB (CIHUM_04965).

[Further reactions]
* Pyruvate => (S)-2-Acetolactate. (S)-2-Acetolactate + CO2 <=> 2 Pyruvate (R00226, EC 2.2.1.6). Catalysed by acetolactate synthase I/II/III large subunit: ilvB (CIHUM_04930); acetolactate synthase I/III small subunit: ilvH (CIHUM_04935).
* (S)-2-Acetolactate => (R)-Acetoin. (S)-2-Acetolactate <=> (R)-Acetoin + CO2 (R02948, EC 4.1.1.5). Catalysed by acetolactate decarboxylase: alsD (CIHUM_02650).
